D-alanine biosynthesis in Bifidobacterium commune

Class: Amino-acid biosynthesis. Proteins placed by automatic annotation (unreviewed entries).

Sub-pathway: D-alanine from L-alanine
Step 1 of 1: alanine racemase (EC 5.1.1.1). Genes: GA0061077_0262 (A0A1C4H0L6)
  L-alanine = D-alanine [RHEA:20249]
